One subsystem of Psychrobacter_glaciei_S2_bc02_testmultiplegenomes (TheMEMOLab/SalmonMicrobialGenomeAtlas_SMGA), a genome-scale metabolic model of Psychrobacter glaciei: 35 reactions and 29 genes.
The model file names no subsystems; reactions are grouped by the subsystem or pathway that their identifiers have in BiGG, VMH, KEGG or MetaCyc, so a group may be only a fragment of its pathway.

1. ATP 2 deoxy 5 hydroxymethylcytidine 5 diphosphate phosphotransferase, EC 2.7.4.6
   ATP + 2do5hmc5dp → ADP + 2do5hmc5tp  (cytosol)
   Genes: Psychrobacter_glaciei_S2_bc02__testmultiplegenomes.RAST.CDS.2874

2. ATP UDP phosphotransferase, EC 2.7.4.6
   ATP + UDP ⇌ ADP + UTP  (cytosol)
   Genes: Psychrobacter_glaciei_S2_bc02__testmultiplegenomes.RAST.CDS.2874

3. UTP ammonia ligase ADP forming, EC 6.3.4.2
   ATP + Ammonium + UTP → 2 H+ + ADP + Phosphate + CTP  (cytosol)
   Genes: Psychrobacter_glaciei_S2_bc02__testmultiplegenomes.RAST.CDS.1210

4. CTP diphosphohydrolase diphosphate forming, EC 3.6.1.-, 3.6.1.65, 3.6.1.8
   H2O + CTP → 2 H+ + Diphosphate + CMP  (cytosol)
   Genes: Psychrobacter_glaciei_S2_bc02__testmultiplegenomes.RAST.CDS.2158

5. CTP aminohydrolase, EC 3.5.4.13
   H2O + H+ + CTP → Ammonium + UTP  (cytosol)
   Genes: Psychrobacter_glaciei_S2_bc02__testmultiplegenomes.RAST.CDS.999

6. UTP L glutamine amido ligase ADP forming, EC 6.3.4.2
   ATP + H2O + L-Glutamine + UTP → 2 H+ + ADP + Phosphate + L-Glutamate + CTP  (cytosol)
   Genes: Psychrobacter_glaciei_S2_bc02__testmultiplegenomes.RAST.CDS.1210

7. ATP CDP phosphotransferase, EC 2.7.4.6
   ATP + CDP ⇌ ADP + CTP  (cytosol)
   Genes: Psychrobacter_glaciei_S2_bc02__testmultiplegenomes.RAST.CDS.2874

8. Uridine triphosphate pyrophosphohydrolase, EC 3.6.1.19, 3.6.1.8
   H2O + UTP → 2 H+ + Diphosphate + UMP  (cytosol)
   Genes: Psychrobacter_glaciei_S2_bc02__testmultiplegenomes.RAST.CDS.2158

9. ATP UMP phosphotransferase, EC 2.7.4.14, 2.7.4.22, 2.7.4.4
   ATP + H+ + UMP ⇌ ADP + UDP  (cytosol)
   Genes: Psychrobacter_glaciei_S2_bc02__testmultiplegenomes.RAST.CDS.1123

10. Uridine 5 monophosphate phosphohydrolase, EC 3.1.3.5
   H2O + UMP → Phosphate + Uridine  (cytosol)
   Genes: Psychrobacter_glaciei_S2_bc02__testmultiplegenomes.RAST.CDS.2230 or (Psychrobacter_glaciei_S2_bc02__testmultiplegenomes.RAST.CDS.1673 or Psychrobacter_glaciei_S2_bc02__testmultiplegenomes.RAST.CDS.486) or Psychrobacter_glaciei_S2_bc02__testmultiplegenomes.RAST.CDS.2888

11. Cytidine 5 monophosphate phosphohydrolase, EC 3.1.3.5, 3.1.3.91
   H2O + CMP → Phosphate + Cytidine  (cytosol)
   Genes: Psychrobacter_glaciei_S2_bc02__testmultiplegenomes.RAST.CDS.2230 or (Psychrobacter_glaciei_S2_bc02__testmultiplegenomes.RAST.CDS.486 or Psychrobacter_glaciei_S2_bc02__testmultiplegenomes.RAST.CDS.1673) or Psychrobacter_glaciei_S2_bc02__testmultiplegenomes.RAST.CDS.2888

12. ATP CMP phosphotransferase, EC 2.7.4.14, 2.7.4.25
   ATP + H+ + CMP ⇌ ADP + CDP  (cytosol)
   Genes: Psychrobacter_glaciei_S2_bc02__testmultiplegenomes.RAST.CDS.1072

13. 2 Deoxycytidine diphosphate oxidized thioredoxin 2 oxidoreductase, EC 1.17.4.1
   CDP + Reduced thioredoxin → H2O + DCDP + Oxidized thioredoxin  (cytosol)
   Genes: Psychrobacter_glaciei_S2_bc02__testmultiplegenomes.RAST.CDS.824 or (Psychrobacter_glaciei_S2_bc02__testmultiplegenomes.RAST.CDS.818 or Psychrobacter_glaciei_S2_bc02__testmultiplegenomes.RAST.CDS.817)

14. ATP dCMP phosphotransferase, EC 2.7.4.14, 2.7.4.25
   ATP + H+ + DCMP ⇌ ADP + DCDP  (cytosol)
   Genes: Psychrobacter_glaciei_S2_bc02__testmultiplegenomes.RAST.CDS.1072

15. ATP dCDP phosphotransferase, EC 2.7.4.6
   ATP + DCDP ⇌ ADP + DCTP  (cytosol)
   Genes: Psychrobacter_glaciei_S2_bc02__testmultiplegenomes.RAST.CDS.2874

16. dCTP aminohydrolase, EC 3.5.4.13
   H2O + H+ + DCTP → Ammonium + DUTP  (cytosol)
   Genes: Psychrobacter_glaciei_S2_bc02__testmultiplegenomes.RAST.CDS.999

17. dUTP nucleotidohydrolase, EC 3.6.1.19, 3.6.1.23
   H2O + DUTP → 2 H+ + Diphosphate + DUMP  (cytosol)
   Genes: Psychrobacter_glaciei_S2_bc02__testmultiplegenomes.RAST.CDS.2822

18. ATP dUMP phosphotransferase, EC 2.7.4.4, 2.7.4.9
   ATP + H+ + DUMP ⇌ ADP + DUDP  (cytosol)
   Genes: Psychrobacter_glaciei_S2_bc02__testmultiplegenomes.RAST.CDS.2623 or Psychrobacter_glaciei_S2_bc02__testmultiplegenomes.RAST.CDS.2202

19. ATP dUDP phosphotransferase, EC 2.7.4.6
   ATP + DUDP ⇌ ADP + DUTP  (cytosol)
   Genes: Psychrobacter_glaciei_S2_bc02__testmultiplegenomes.RAST.CDS.2874

20. 5 10 Methylenetetrahydrofolate dUMP C methyltransferase, EC 2.1.1.45
   5,10-Methylenetetrahydrofolate + DUMP → 7,8-Dihydrofolate + DTMP  (cytosol)
   Genes: Psychrobacter_glaciei_S2_bc02__testmultiplegenomes.RAST.CDS.1746

21. Thymidylate 5 phosphohydrolase, EC 3.1.3.35, 3.1.3.5
   H2O + DTMP → Phosphate + Thymidine  (cytosol)
   Genes: Psychrobacter_glaciei_S2_bc02__testmultiplegenomes.RAST.CDS.2230 or (Psychrobacter_glaciei_S2_bc02__testmultiplegenomes.RAST.CDS.1673 or Psychrobacter_glaciei_S2_bc02__testmultiplegenomes.RAST.CDS.486) or Psychrobacter_glaciei_S2_bc02__testmultiplegenomes.RAST.CDS.2888

22. ATP dTMP phosphotransferase, EC 2.7.4.12, 2.7.4.13, 2.7.4.9
   ATP + H+ + DTMP ⇌ ADP + DTDP  (cytosol)
   Genes: Psychrobacter_glaciei_S2_bc02__testmultiplegenomes.RAST.CDS.2623 or Psychrobacter_glaciei_S2_bc02__testmultiplegenomes.RAST.CDS.2202

23. ATP dTDP phosphotransferase, EC 2.7.4.6
   ATP + DTDP ⇌ ADP + DTTP  (cytosol)
   Genes: Psychrobacter_glaciei_S2_bc02__testmultiplegenomes.RAST.CDS.2874

24. 2 Deoxyuridine 5 monophosphate phosphohydrolase, EC 3.1.3.5
   H2O + DUMP → Phosphate + Deoxyuridine  (cytosol)
   Genes: Psychrobacter_glaciei_S2_bc02__testmultiplegenomes.RAST.CDS.2888 or Psychrobacter_glaciei_S2_bc02__testmultiplegenomes.RAST.CDS.2888 or (Psychrobacter_glaciei_S2_bc02__testmultiplegenomes.RAST.CDS.486 or Psychrobacter_glaciei_S2_bc02__testmultiplegenomes.RAST.CDS.1673) or Psychrobacter_glaciei_S2_bc02__testmultiplegenomes.RAST.CDS.2230

25. NADPH oxidized thioredoxin oxidoreductase, EC 1.6.4.5, 1.8.1.9
   H+ + NADPH + Oxidized thioredoxin ⇌ NADP+ + Reduced thioredoxin  (cytosol)
   Genes: Psychrobacter_glaciei_S2_bc02__testmultiplegenomes.RAST.CDS.2596 or Psychrobacter_glaciei_S2_bc02__testmultiplegenomes.RAST.CDS.2595

26. 2 Deoxyuridine 5 diphosphate oxidized thioredoxin 2 oxidoreductase, EC 1.17.4.1
   UDP + Reduced thioredoxin → H2O + DUDP + Oxidized thioredoxin  (cytosol)
   Genes: Psychrobacter_glaciei_S2_bc02__testmultiplegenomes.RAST.CDS.824 or (Psychrobacter_glaciei_S2_bc02__testmultiplegenomes.RAST.CDS.817 or Psychrobacter_glaciei_S2_bc02__testmultiplegenomes.RAST.CDS.818)

27. hydrogen carbonate L glutamine amido ligase ADP forming carbamate phosphorylating, EC 6.3.5.5
   2 ATP + H2O + L-Glutamine + Bicarbonate → 2 H+ + 2 ADP + Phosphate + L-Glutamate + Carbamoyl phosphate  (cytosol)
   Genes: Psychrobacter_glaciei_S2_bc02__testmultiplegenomes.RAST.CDS.861 and Psychrobacter_glaciei_S2_bc02__testmultiplegenomes.RAST.CDS.862

28. carbamoyl phosphate L aspartate carbamoyltransferase, EC 2.1.3.2
   Carbamoyl phosphate + L-Aspartate → H+ + Phosphate + N-Carbamoyl-L-aspartate  (cytosol)
   Genes: Psychrobacter_glaciei_S2_bc02__testmultiplegenomes.RAST.CDS.2771

29. S dihydroorotate amidohydrolase, EC 3.5.2.3
   H2O + dhor_S ⇌ H+ + N-Carbamoyl-L-aspartate  (cytosol)
   Genes: Psychrobacter_glaciei_S2_bc02__testmultiplegenomes.RAST.CDS.2772 or Psychrobacter_glaciei_S2_bc02__testmultiplegenomes.RAST.CDS.1197

30. UMP diphosphate phospho alpha D ribosyltransferase, EC 2.4.2.9
   5-Phospho-alpha-D-ribose 1-diphosphate + Uracil → H+ + Diphosphate + UMP  (cytosol)
   Genes: Psychrobacter_glaciei_S2_bc02__testmultiplegenomes.RAST.CDS.1682

31. P1 P4 bis5 uridyl tetraphosphate uridylohydrolase, EC 3.6.1.17
   H2O + up4g → H+ + UTP + UMP  (cytosol)
   Genes: Psychrobacter_glaciei_S2_bc02__testmultiplegenomes.RAST.CDS.735

32. 2 Deoxycytidine 5 monophosphate phosphohydrolase, EC 3.1.3.-, 3.1.3.5
   H2O + DCMP → Phosphate + Deoxycytidine  (cytosol)
   Genes: Psychrobacter_glaciei_S2_bc02__testmultiplegenomes.RAST.CDS.2888 or (Psychrobacter_glaciei_S2_bc02__testmultiplegenomes.RAST.CDS.486 or Psychrobacter_glaciei_S2_bc02__testmultiplegenomes.RAST.CDS.1673) or Psychrobacter_glaciei_S2_bc02__testmultiplegenomes.RAST.CDS.2230

33. Orotidine 5 phosphate diphosphate phospho alpha D ribosyl transferase, EC 2.4.2.10
   5-Phospho-alpha-D-ribose 1-diphosphate + Orotate → H+ + Diphosphate + Orotidine 5'-phosphate  (cytosol)
   Genes: Psychrobacter_glaciei_S2_bc02__testmultiplegenomes.RAST.CDS.1405

34. orotidine 5 phosphate carboxy lyase UMP forming, EC 4.1.1.23
   H+ + Orotidine 5'-phosphate → CO2 + UMP  (cytosol)
   Genes: Psychrobacter_glaciei_S2_bc02__testmultiplegenomes.RAST.CDS.1068

35. 3 hydroxypropionate NADP plus oxidoreductase, EC 1.1.1.-, 1.1.1.298
   NADP+ + 3-Hydroxypropanoate ⇌ H+ + NADPH + Malonate semialdehyde  (cytosol)
   Genes: Psychrobacter_glaciei_S2_bc02__testmultiplegenomes.RAST.CDS.1683

Genes: Psychrobacter_glaciei_S2_bc02__testmultiplegenomes.RAST.CDS.2874, Psychrobacter_glaciei_S2_bc02__testmultiplegenomes.RAST.CDS.1123, Psychrobacter_glaciei_S2_bc02__testmultiplegenomes.RAST.CDS.2230, Psychrobacter_glaciei_S2_bc02__testmultiplegenomes.RAST.CDS.486, Psychrobacter_glaciei_S2_bc02__testmultiplegenomes.RAST.CDS.1673, Psychrobacter_glaciei_S2_bc02__testmultiplegenomes.RAST.CDS.2888, Psychrobacter_glaciei_S2_bc02__testmultiplegenomes.RAST.CDS.1072, Psychrobacter_glaciei_S2_bc02__testmultiplegenomes.RAST.CDS.2158, Psychrobacter_glaciei_S2_bc02__testmultiplegenomes.RAST.CDS.999, Psychrobacter_glaciei_S2_bc02__testmultiplegenomes.RAST.CDS.1210, Psychrobacter_glaciei_S2_bc02__testmultiplegenomes.RAST.CDS.861, Psychrobacter_glaciei_S2_bc02__testmultiplegenomes.RAST.CDS.862, Psychrobacter_glaciei_S2_bc02__testmultiplegenomes.RAST.CDS.1068, Psychrobacter_glaciei_S2_bc02__testmultiplegenomes.RAST.CDS.1682, Psychrobacter_glaciei_S2_bc02__testmultiplegenomes.RAST.CDS.735, Psychrobacter_glaciei_S2_bc02__testmultiplegenomes.RAST.CDS.2771, Psychrobacter_glaciei_S2_bc02__testmultiplegenomes.RAST.CDS.1405, Psychrobacter_glaciei_S2_bc02__testmultiplegenomes.RAST.CDS.2772, Psychrobacter_glaciei_S2_bc02__testmultiplegenomes.RAST.CDS.1197, Psychrobacter_glaciei_S2_bc02__testmultiplegenomes.RAST.CDS.2623, Psychrobacter_glaciei_S2_bc02__testmultiplegenomes.RAST.CDS.2202, Psychrobacter_glaciei_S2_bc02__testmultiplegenomes.RAST.CDS.2822, Psychrobacter_glaciei_S2_bc02__testmultiplegenomes.RAST.CDS.1746, Psychrobacter_glaciei_S2_bc02__testmultiplegenomes.RAST.CDS.2596, Psychrobacter_glaciei_S2_bc02__testmultiplegenomes.RAST.CDS.2595, Psychrobacter_glaciei_S2_bc02__testmultiplegenomes.RAST.CDS.824, Psychrobacter_glaciei_S2_bc02__testmultiplegenomes.RAST.CDS.817, Psychrobacter_glaciei_S2_bc02__testmultiplegenomes.RAST.CDS.818, Psychrobacter_glaciei_S2_bc02__testmultiplegenomes.RAST.CDS.1683

Subsystem: Pyrimidine metabolism